Lipopolysaccharide biosynthesis in Botrimarina hoheduenensis

Class: Bacterial outer membrane biogenesis. Proteins placed by automatic annotation (unreviewed entries).

Member: 3-deoxy-8-phosphooctulonate synthase (EC 2.5.1.55). Genes: kdsA (Pla111_21700, A0A5C5VXP8)
  D-arabinose 5-phosphate + phosphoenolpyruvate + H2O = 3-deoxy-alpha-D-manno-2-octulosonate-8-phosphate + phosphate [RHEA:14053]
